TRNA-queuosine biosynthesis in Aurantimonas endophytica

Class: tRNA modification. Proteins placed by automatic annotation (unreviewed entries).

Member: preQ1 synthase (EC 1.7.1.13). Genes: queF (GGR03_000389, A0A7W6HA75)
  7-aminomethyl-7-carbaguanine + 2 NADP(+) = 7-cyano-7-carbaguanine + 2 NADPH + 3 H(+) [RHEA:13409]
Member: tRNA-guanosine(34) preQ1 transglycosylase (EC 2.4.2.29). Genes: tgt (GGR03_000583, A0A7W6HAC8)
  7-aminomethyl-7-carbaguanine + guanosine(34) in tRNA = 7-aminomethyl-7-carbaguanosine(34) in tRNA + guanine [RHEA:24104]
Member: S-adenosylmethionine:tRNA ribosyltransferase-isomerase (EC 2.4.99.17). Genes: queA (GGR03_000582, A0A7W6MN47)
  7-aminomethyl-7-carbaguanosine(34) in tRNA + S-adenosyl-L-methionine = epoxyqueuosine(34) in tRNA + adenine + L-methionine + 2 H(+) [RHEA:32155]
Member: epoxyqueuosine reductase (EC 1.17.99.6). Genes: queG (GGR03_004257, A0A7W6HHS9)
  epoxyqueuosine(34) in tRNA + AH2 = queuosine(34) in tRNA + A + H2O [RHEA:32159]
